Organism: Acer truncatum
Source: MapMan bin assignment (PLAZA 5.0)

Genes assigned to this bin (2):
- Atru.chr10.567
- Atru.chr10.565

MapMan bin: Cell wall organisation > pectin > rhamnogalacturonan I > biosynthesis > 1,5-alpha-arabinosyltransferase
Identifier: 21.3.2.1.2
Parent bin: Cell wall organisation > pectin > rhamnogalacturonan I > biosynthesis
